A KEGG organism pathway
Organism: Sorex araneus (European shrew) (Eukaryotes > Animals > Mammals > Eulipotyphla)
Genes are placed on KEGG's reference pathway by orthology. The organism may not use every step.

Interactions and regulation (reference wiring, genes placed by orthology)
TSHB/CGA activates TSHR.
TSHR activates 101539470 [GNAS] and GNAQ.
GNAQ activates PLCB4 group (PLCB4, PLCB1, PLCB2, PLCB3).
PLCB4 group activates Diacylglycerol and D-myo-Inositol 1,4,5-trisphosphate.
D-myo-Inositol 1,4,5-trisphosphate activates ITPR1/ITPR2/ITPR3.
Diacylglycerol activates PRKCA/PRKCB/PRKCG.
PRKCA/PRKCB/PRKCG activates PAX8 and CREB1 group (CREB1, ATF2, ATF4, CREB3L3, CREB3L1, CREB3, CREB3L4, CREB3L2, CREB5, ATF6B).
CREB1 group induces expression of TG.
PAX8 induces expression of TG.
101539470 [GNAS] activates ADCY1 group (ADCY1, ADCY2, ADCY3, ADCY4, ADCY5, ADCY6, ADCY7, ADCY8, ADCY9).
ADCY1 group activates 3',5'-Cyclic AMP.
3',5'-Cyclic AMP activates PRKACB group (PRKACB, PRKACA, 101546696 [PKA], 101554719 [PKA]).
PRKACB group activates PAX8 and CREB1 group.
ASGR1/101545207 [ASGR2] binds TG.
DUOXA2 activates DUOX2/DUOX1.
3-Iodo-L-tyrosine binds TG.
3,5-Diiodo-L-tyrosine binds TG.
Triiodothyronine binds TG.
Thyroxine binds TG.
LRP2 binds TG.

Genes
GSR (101553335): glutathione reductase (NADPH) [K00383; EC 1.8.1.7]
TPO (101544834): thyroid peroxidase [K00431; EC 1.11.1.8]
GPX3 (101537473): glutathione peroxidase [K00432; EC 1.11.1.9]
GPX6 (101537693): glutathione peroxidase [K00432; EC 1.11.1.9]
GPX1 (101544451): glutathione peroxidase [K00432; EC 1.11.1.9]
GPX8 (101549186): glutathione peroxidase [K00432; EC 1.11.1.9]
GPX2 (101555739): glutathione peroxidase [K00432; EC 1.11.1.9]
GPX7 (101558057): glutathione peroxidase [K00432; EC 1.11.1.9]
FXYD2 (101545390): sodium/potassium-transporting ATPase subunit gamma [K01538]
101539786: sodium/potassium-transporting ATPase subunit alpha-2-like isoform X1 [K01539; EC 7.2.2.13]
ATP1A2 (101540228): sodium/potassium-transporting ATPase subunit alpha-2 isoform X1 [K01539; EC 7.2.2.13]
ATP1A3 (101549509): sodium/potassium-transporting ATPase subunit alpha-3 isoform X1 [K01539; EC 7.2.2.13]
ATP1A1 (101555668): sodium/potassium-transporting ATPase subunit alpha-1 isoform X2 [K01539; EC 7.2.2.13]
ATP1B4 (101546537): protein ATP1B4 isoform X1 [K01540]
ATP1B3 (101548900): sodium/potassium-transporting ATPase subunit beta-3 [K01540]
ATP1B1 (101553621): sodium/potassium-transporting ATPase subunit beta-1 [K01540]
ATP1B2 (101558491): sodium/potassium-transporting ATPase subunit beta-2 [K01540]
PRKCA (101551961): protein kinase C alpha type [K02677; EC 2.7.11.13]
TSHR (101549819): thyrotropin receptor [K04249]
PRKACB (101539926): cAMP-dependent protein kinase catalytic subunit beta isoform X1 [K04345; EC 2.7.11.11]
101546696: protein kinase A [K04345; EC 2.7.11.11]
101554719: protein kinase A [K04345; EC 2.7.11.11]
PRKACA (101555578): cAMP-dependent protein kinase catalytic subunit alpha isoform X1 [K04345; EC 2.7.11.11]
ATF4 (101539159): cyclic AMP-dependent transcription factor ATF-4 [K04374]
ATF2 (101539734): cyclic AMP-dependent transcription factor ATF-2 isoform X1 [K04450]
101539470: guanine nucleotide-binding protein G(s) subunit alpha isoform X1 [K04632]
GNAQ (101557809): guanine nucleotide-binding protein G(q) subunit alpha [K04634]
ITPR1 (101556467): inositol 1,4,5-trisphosphate receptor type 1 isoform X1 [K04958]
ITPR2 (101556630): inositol 1,4,5-trisphosphate receptor type 2 [K04959]
ITPR3 (101555935): inositol 1,4,5-trisphosphate receptor type 3 [K04960]
TSHB (101548067): thyrotropin subunit beta [K05251]
PLCB4 (101546811): 1-phosphatidylinositol 4,5-bisphosphate phosphodiesterase beta-4 isoform X1 [K05858; EC 3.1.4.11]
PLCB1 (101547690): 1-phosphatidylinositol 4,5-bisphosphate phosphodiesterase beta-1 isoform X1 [K05858; EC 3.1.4.11]
PLCB2 (101551223): 1-phosphatidylinositol 4,5-bisphosphate phosphodiesterase beta-2 [K05858; EC 3.1.4.11]
PLCB3 (101559179): 1-phosphatidylinositol 4,5-bisphosphate phosphodiesterase beta-3 [K05858; EC 3.1.4.11]
CREB1 (101552417): cyclic AMP-responsive element-binding protein 1 isoform X1 [K05870]
LRP2 (101540079): low-density lipoprotein receptor-related protein 2 [K06233]
ADCY1 (101557843): adenylate cyclase type 1 [K08041; EC 4.6.1.1]
ADCY2 (101539413): LOW QUALITY PROTEIN: adenylate cyclase type 2 [K08042; EC 4.6.1.1]
ADCY3 (101547055): adenylate cyclase type 3 [K08043; EC 4.6.1.1]
ADCY4 (101539776): adenylate cyclase type 4 [K08044; EC 4.6.1.1]
ADCY5 (101551819): adenylate cyclase type 5 [K08045; EC 4.6.1.1]
ADCY6 (101549131): adenylate cyclase type 6 [K08046; EC 4.6.1.1]
ADCY7 (101543858): adenylate cyclase type 7 [K08047; EC 4.6.1.1]
ADCY8 (101550559): adenylate cyclase type 8 isoform X1 [K08048; EC 4.6.1.1]
ADCY9 (101551730): adenylate cyclase type 9 [K08049; EC 4.6.1.1]
CANX (101556007): calnexin [K08054]
CGA (101542391): glycoprotein hormones alpha chain [K08522]
CREB5 (101554016): cyclic AMP-responsive element-binding protein 5 [K09047]
CREB3L3 (101538215): cyclic AMP-responsive element-binding protein 3-like protein 3 [K09048]
CREB3L1 (101542980): cyclic AMP-responsive element-binding protein 3-like protein 1 [K09048]
CREB3 (101543170): LOW QUALITY PROTEIN: cyclic AMP-responsive element-binding protein 3 [K09048]
CREB3L4 (101553377): cyclic AMP-responsive element-binding protein 3-like protein 4 [K09048]
CREB3L2 (101554214): cyclic AMP-responsive element-binding protein 3-like protein 2 [K09048]
ATF6B (101551180): cyclic AMP-dependent transcription factor ATF-6 beta [K09049]
PAX8 (101549982): paired box protein Pax-8 isoform X1 [K09293]
NKX2-4 (101558166): homeobox protein Nkx-2.1 isoform X1 [K09342]
HSP90B1 (101555614): LOW QUALITY PROTEIN: endoplasmin [K09487]
HSPA5 (101546566): 78 kDa glucose-regulated protein [K09490; EC 5.6.1.10]
PDIA4 (101539043): protein disulfide-isomerase A4 [K09582; EC 5.3.4.1]
ASGR1 (101544941): asialoglycoprotein receptor 1 [K10063]
101545207: asialoglycoprotein receptor 2 [K10064]
TG (101554188): thyroglobulin [K10809]
DUOX2 (101538188): dual oxidase 2 [K13411; EC 1.6.3.1, 1.11.1.-]
DUOX1 (101544879): dual oxidase 1 [K13411; EC 1.6.3.1, 1.11.1.-]
SLC5A5 (101553193): solute carrier family 5 (sodium/iodide cotransporter), member 5 [K14385]
SLC26A4 (101538420): pendrin [K14702]
ALB (101537060): serum albumin [K16141]
IYD (101549865): iodotyrosine deiodinase [K17231; EC 1.21.1.1]
DUOXA2 (101538452): dual oxidase maturation factor 2 [K17232]
PRKCB (101547658): protein kinase C beta type isoform X2 [K19662; EC 2.7.11.13]
PRKCG (101539279): protein kinase C gamma type isoform X1 [K19663; EC 2.7.11.13]
TTR (101549714): transthyretin [K20731]
SERPINA7 (101542573): thyroxine-binding globulin [K20734]

The pathway described above: Thyroid hormone synthesis - Sorex araneus (European shrew)
KEGG pathway sara04918
Class: Organismal Systems > Endocrine system
